A pathway in Equus caballus.

How the pathway is wired (the order is not curated; it follows the arrows of the diagram):
1. (Atorvastatin, Fluvastatin, Lovastatin, Pitavastatin, Pravastatin, Rosuvastatin, Simvastatin) inhibits HMGCR
2. Metformin leads to (PRKAA1, PRKAA2, PRKAB1, PRKAB2, PRKAG1, PRKAG2, PRKAG3)
3. STK3:STK4:SAV1 complex leads to LATS1:LATS2:BOLA3 complex
4. LATS1:LATS2:BOLA3 complex leads to YAP1
5. YAP1 leads to YAP1 [nucleus]
6. YAP1 [nucleus] binds TEAD1:TEAD2:TEAD3:TEAD4 complex
7. TEAD1:TEAD2:TEAD3:TEAD4 complex -> (CCN2, CCN1) (transcription/translation)
8. (CCN2, CCN1) leads to (Cell growth, Cell proliferation, Cell survival)
9. HMG-CoA leads to Mevalonic acid
10. Mevalonic acid leads to (RHO, RHOD, RHOA, RHOB, RHOC)
11. (RHO, RHOD, RHOA, RHOB, RHOC) leads to YAP1 (dashed line)
12. Neratinib inhibits YAP1
13. (Verteporfin, VGLL4-mimicking peptides) inhibits YAP1 [nucleus]
14. JQ1 inhibits TEAD1:TEAD2:TEAD3:TEAD4 complex

Members (26): STK3, STK4, SAV1, LATS1, LATS2, PRKAA1, PRKAA2, PRKAB1, PRKAB2, PRKAG1, PRKAG2, PRKAG3, YAP1, RHO, RHOD, RHOA, RHOB, RHOC, BOLA3, HMGCR, TEAD1, TEAD2, TEAD3, TEAD4, CCN2, CCN1

Compounds: JQ1, Neratinib (CHEBI:61397), Verteporfin (CHEBI:32293), VGLL4-mimicking peptides, Atorvastatin (CHEBI:39548), Fluvastatin (CHEBI:38561), Lovastatin (CHEBI:40303), Pitavastatin (CHEBI:32020), Pravastatin (CHEBI:63618), Rosuvastatin (CHEBI:38545), Simvastatin (CHEBI:9150), HMG-CoA (CHEBI:15467), Mevalonic acid (CHEBI:25351), Metformin (CHEBI:6801)

This is the pathway: Targeting YAP in pancreatic ductal adenocarcinoma (PDAC)
Equus caballus pathway, WikiPathways WP5495
This pathway was inferred from Homo sapiens pathway WP5495.gpml (WP5495_r140920) with a 92.0% conversion rate.
Classified as: drug pathway; pancreatic ductal adenocarcinoma; pancreatic ductal cell

"Targeting YAP for PDAC therapy. There are several strategies for targeting YAP in PDAC. Statin-mediated inhibition of HMG-CoA reductase in the mevalonate pathway reduces the geranylgeranylation and membrane localization of Rho GTPases, restricting YAP nuclear accumulation and thus its activity. Verteporfin and VGLL4-mimicking peptides disrupt the interaction between YAP and TEAD, inhibiting YAP-induced transcription. Metformin activates AMPK, which inhibits YAP both directly and by activating LATS kinases. BET inhibitors oppose the transcription of YAP-regulated genes. Neratinib increases the phosphorylation of LATS1 and YAP, causing YAP cytosolic accumulation and degradation." Based on Figure F5 in https://pubmed.ncbi.nlm.nih.gov/33408779/.  Derived from PFOCR, https://pfocr.wikipathways.org/figures/PMC7778590__thnov11p1753g005.html.

Linked pathways: Mevalonate pathway
Diagram labels: Pancreatic ductal adenocarcinoma cell; Statins; AMPK; BET inhibitors; Nucleus; TEAD
Notes on components:
- HMGCR: "HMG-CoA reductase" originally
References:
- Mao W et al. (2021) YAP in pancreatic cancer: oncogenic role and therapeutic strategy. Theranostics. PMID 33408779